A KEGG organism pathway
Organism: Xanthomonas cerealis (Prokaryotes > Bacteria > other Gammaproteobacteria > Xanthomonas)
Genes are placed on KEGG's reference pathway by orthology. The organism may not use every step.
Only part of this genome's gene assignments is listed here.

[Genes]
- ppk1 (KHA79_15000): polyphosphate kinase [K00937; EC 2.7.4.1]
- pnp (KHA79_12750): polyribonucleotide nucleotidyltransferase [K00962; EC 2.7.7.8]
- pcnB (KHA79_08100): poly(A) polymerase [K00970; EC 2.7.7.19]
- eno (KHA79_08745): enolase 1/2/3 [K01689; EC 4.2.1.11]
- rho (KHA79_02330): transcription termination factor Rho [K03628]
- recQ (KHA79_04955): ATP-dependent DNA helicase RecQ [K03654; EC 5.6.2.4]
- hfq (KHA79_08825): host factor-I protein [K03666]
- rhlB (KHA79_02340): ATP-dependent RNA helicase RhlB [K03732; EC 5.6.2.7]
- dnaK (KHA79_11435): molecular chaperone DnaK [K04043]
- groL (KHA79_17720): chaperonin GroEL [K04077; EC 5.6.1.7]
- KHA79_10880: Rne/Rng family ribonuclease [K08300; EC 3.1.26.12]
- KHA79_16825: DEAD/DEAH box helicase [K11927; EC 5.6.2.7]
- rnr (KHA79_07310): ribonuclease R [K12573; EC 3.1.13.1]
- ppk2 (KHA79_15550): polyphosphate kinase [K22468; EC 2.7.4.34]

Name of this pathway: RNA degradation - Xanthomonas cerealis
KEGG pathway xcs03018
Class: Genetic Information Processing > Folding, sorting and degradation

The correct processing, quality control and turnover of cellular RNA molecules are critical to many aspects in the expression of genetic information. In eukaryotes, two major pathways of mRNA decay exist and both pathways are initiated by poly(A) shortening of the mRNA. In the 5' to 3' pathway, this is followed by decapping which then permits the 5' to 3' exonucleolytic degradation of transcripts. In the 3' to 5' pathway, the exosome, a large multisubunit complex, plays a key role. The exosome exists in archaeal cells, too. In bacteria, endoribonuclease E, a key enzyme involved in RNA decay and processing, organizes a protein complex called degradosome. RNase E or R interacts with the phosphate-dependent exoribonuclease polynucleotide phosphorylase, DEAD-box helicases, and additional factors in the RNA-degrading complex.
